Galactose metabolism in Paraphaeosphaeria sporulosa

Class: Carbohydrate metabolism. Proteins placed by automatic annotation (unreviewed entries).

Member: galactokinase (EC 2.7.1.6). Genes: CC84DRAFT_1114889 (A0A177CNT7)
  alpha-D-galactose + ATP = alpha-D-galactose 1-phosphate + ADP + H(+) [RHEA:13553]
Member: UDP-glucose--hexose-1-phosphate uridylyltransferase (EC 2.7.7.12). Genes: CC84DRAFT_1166281 (A0A177CBM6)
  alpha-D-galactose 1-phosphate + UDP-alpha-D-glucose = alpha-D-glucose 1-phosphate + UDP-alpha-D-galactose [RHEA:13989]
Member: UDP-glucose 4-epimerase (EC 5.1.3.2). Genes: CC84DRAFT_1161152 (A0A177CTS7)
  UDP-alpha-D-glucose = UDP-alpha-D-galactose [RHEA:22168]
